A KEGG organism pathway
Organism: Amphiura filiformis (Eukaryotes > Animals > other Deuterostomes > Echinoderms)
Genes are placed on KEGG's reference pathway by orthology. The organism may not use every step.
Only part of this genome's gene assignments is listed here.

## Reactions
- (1R,2S)-Naphthalene 1,2-oxide => (1R)-Hydroxy-(2R)-glutathionyl-1,2-dihydronaphthalene. (1R,2S)-Naphthalene 1,2-oxide + Glutathione <=> (1R)-Hydroxy-(2R)-glutathionyl-1,2-dihydronaphthalene (R07002, EC 2.5.1.18). Catalysed by glutathione S-transferase: 140136233, 140138871, 140139216, 140139351, 140139506, 140139740, 140139771, 140139806, 140140564, 140140972, 140141031, 140141262, 140144775, 140145120, 140145216, 140145737, 140151017, 140153057, 140153167, 140155974, 140158233, 140160210, 140161154, 140161292, 140164308, 140165343, 140165344, 140165823, 140165979, 140169831, 140171391, 140172027, 140172122, 140172237; prostaglandin-H2 D-isomerase / glutathione transferase: 140152147, 140152957, 140171972; glutathione S-transferase P: 140136898, 140153236, 140157899, 140166097.
- (1R,2S)-Naphthalene 1,2-oxide => 1,2-Dihydronaphthalene-1,2-diol. (1R,2S)-Naphthalene 1,2-oxide + H2O <=> 1,2-Dihydronaphthalene-1,2-diol (R07013, EC 3.3.2.9). Catalysed by microsomal epoxide hydrolase: 140145571.
- (1S,2R)-Naphthalene 1,2-oxide => (1R)-Glutathionyl-(2R)-hydroxy-1,2-dihydronaphthalene. (1S,2R)-Naphthalene 1,2-oxide + Glutathione <=> (1R)-Glutathionyl-(2R)-hydroxy-1,2-dihydronaphthalene (R07003, EC 2.5.1.18). Catalysed by glutathione S-transferase: 140136233, 140138871, 140139216, 140139351, 140139506, 140139740, 140139771, 140139806, 140140564, 140140972, 140141031, 140141262, 140144775, 140145120, 140145216, 140145737, 140151017, 140153057, 140153167, 140155974, 140158233, 140160210, 140161154, 140161292, 140164308, 140165343, 140165344, 140165823, 140165979, 140169831, 140171391, 140172027, 140172122, 140172237; prostaglandin-H2 D-isomerase / glutathione transferase: 140152147, 140152957, 140171972; glutathione S-transferase P: 140136898, 140153236, 140157899, 140166097.
- (1S,2R)-Naphthalene 1,2-oxide => (1S)-Hydroxy-(2S)-glutathionyl-1,2-dihydronaphthalene. (1S,2R)-Naphthalene 1,2-oxide + Glutathione <=> (1S)-Hydroxy-(2S)-glutathionyl-1,2-dihydronaphthalene (R07004, EC 2.5.1.18). Catalysed by glutathione S-transferase: 140136233, 140138871, 140139216, 140139351, 140139506, 140139740, 140139771, 140139806, 140140564, 140140972, 140141031, 140141262, 140144775, 140145120, 140145216, 140145737, 140151017, 140153057, 140153167, 140155974, 140158233, 140160210, 140161154, 140161292, 140164308, 140165343, 140165344, 140165823, 140165979, 140169831, 140171391, 140172027, 140172122, 140172237; prostaglandin-H2 D-isomerase / glutathione transferase: 140152147, 140152957, 140171972; glutathione S-transferase P: 140136898, 140153236, 140157899, 140166097.
- (1S,2R)-Naphthalene 1,2-oxide => 1,2-Dihydronaphthalene-1,2-diol. (1S,2R)-Naphthalene 1,2-oxide + H2O <=> 1,2-Dihydronaphthalene-1,2-diol (R07014, EC 3.3.2.9). Catalysed by microsomal epoxide hydrolase: 140145571.
- 1-Nitronaphthalene-7,8-oxide => 1-Nitro-7-hydroxy-8-glutathionyl-7,8-dihydronaphthalene. 1-Nitronaphthalene-7,8-oxide + Glutathione <=> 1-Nitro-7-hydroxy-8-glutathionyl-7,8-dihydronaphthalene (R07023, EC 2.5.1.18). Catalysed by glutathione S-transferase: 140136233, 140138871, 140139216, 140139351, 140139506, 140139740, 140139771, 140139806, 140140564, 140140972, 140141031, 140141262, 140144775, 140145120, 140145216, 140145737, 140151017, 140153057, 140153167, 140155974, 140158233, 140160210, 140161154, 140161292, 140164308, 140165343, 140165344, 140165823, 140165979, 140169831, 140171391, 140172027, 140172122, 140172237; prostaglandin-H2 D-isomerase / glutathione transferase: 140152147, 140152957, 140171972; glutathione S-transferase P: 140136898, 140153236, 140157899, 140166097.
- 1-Nitronaphthalene-7,8-oxide => 1-Nitro-7-glutathionyl-8-hydroxy-7,8-dihydronaphthalene. 1-Nitronaphthalene-7,8-oxide + Glutathione <=> 1-Nitro-7-glutathionyl-8-hydroxy-7,8-dihydronaphthalene (R07024, EC 2.5.1.18). Catalysed by glutathione S-transferase: 140136233, 140138871, 140139216, 140139351, 140139506, 140139740, 140139771, 140139806, 140140564, 140140972, 140141031, 140141262, 140144775, 140145120, 140145216, 140145737, 140151017, 140153057, 140153167, 140155974, 140158233, 140160210, 140161154, 140161292, 140164308, 140165343, 140165344, 140165823, 140165979, 140169831, 140171391, 140172027, 140172122, 140172237; prostaglandin-H2 D-isomerase / glutathione transferase: 140152147, 140152957, 140171972; glutathione S-transferase P: 140136898, 140153236, 140157899, 140166097.
- 1-Nitronaphthalene-5,6-oxide => 1-Nitro-5-hydroxy-6-glutathionyl-5,6-dihydronaphthalene. 1-Nitronaphthalene-5,6-oxide + Glutathione <=> 1-Nitro-5-hydroxy-6-glutathionyl-5,6-dihydronaphthalene (R07025, EC 2.5.1.18). Catalysed by glutathione S-transferase: 140136233, 140138871, 140139216, 140139351, 140139506, 140139740, 140139771, 140139806, 140140564, 140140972, 140141031, 140141262, 140144775, 140145120, 140145216, 140145737, 140151017, 140153057, 140153167, 140155974, 140158233, 140160210, 140161154, 140161292, 140164308, 140165343, 140165344, 140165823, 140165979, 140169831, 140171391, 140172027, 140172122, 140172237; prostaglandin-H2 D-isomerase / glutathione transferase: 140152147, 140152957, 140171972; glutathione S-transferase P: 140136898, 140153236, 140157899, 140166097.
- 1-Nitronaphthalene-5,6-oxide => 1-Nitro-5-glutathionyl-6-hydroxy-5,6-dihydronaphthalene. 1-Nitronaphthalene-5,6-oxide + Glutathione <=> 1-Nitro-5-glutathionyl-6-hydroxy-5,6-dihydronaphthalene (R07026, EC 2.5.1.18). Catalysed by glutathione S-transferase: 140136233, 140138871, 140139216, 140139351, 140139506, 140139740, 140139771, 140139806, 140140564, 140140972, 140141031, 140141262, 140144775, 140145120, 140145216, 140145737, 140151017, 140153057, 140153167, 140155974, 140158233, 140160210, 140161154, 140161292, 140164308, 140165343, 140165344, 140165823, 140165979, 140169831, 140171391, 140172027, 140172122, 140172237; prostaglandin-H2 D-isomerase / glutathione transferase: 140152147, 140152957, 140171972; glutathione S-transferase P: 140136898, 140153236, 140157899, 140166097.
- 1-Nitronaphthalene-5,6-oxide => 1-Nitro-5,6-dihydroxy-dihydronaphthalene. 1-Nitronaphthalene-5,6-oxide + H2O <=> 1-Nitro-5,6-dihydroxy-dihydronaphthalene (R07027, EC 3.3.2.9). Catalysed by microsomal epoxide hydrolase: 140145571.
- Bromobenzene-3,4-oxide => 3,4-Dihydro-3-hydroxy-4-S-glutathionyl bromobenzene. Bromobenzene-3,4-oxide + Glutathione <=> 3,4-Dihydro-3-hydroxy-4-S-glutathionyl bromobenzene (R07069, EC 2.5.1.18). Catalysed by glutathione S-transferase: 140136233, 140138871, 140139216, 140139351, 140139506, 140139740, 140139771, 140139806, 140140564, 140140972, 140141031, 140141262, 140144775, 140145120, 140145216, 140145737, 140151017, 140153057, 140153167, 140155974, 140158233, 140160210, 140161154, 140161292, 140164308, 140165343, 140165344, 140165823, 140165979, 140169831, 140171391, 140172027, 140172122, 140172237; prostaglandin-H2 D-isomerase / glutathione transferase: 140152147, 140152957, 140171972; glutathione S-transferase P: 140136898, 140153236, 140157899, 140166097.
- Bromobenzene-3,4-oxide => Bromobenzene-3,4-dihydrodiol. Bromobenzene-3,4-oxide + H2O <=> Bromobenzene-3,4-dihydrodiol (R07071, EC 3.3.2.9). Catalysed by microsomal epoxide hydrolase: 140145571.
- Bromobenzene-2,3-oxide => 2,3-Dihydro-2-S-glutathionyl-3-hydroxy bromobenzene. Bromobenzene-2,3-oxide + Glutathione <=> 2,3-Dihydro-2-S-glutathionyl-3-hydroxy bromobenzene (R07070, EC 2.5.1.18). Catalysed by glutathione S-transferase: 140136233, 140138871, 140139216, 140139351, 140139506, 140139740, 140139771, 140139806, 140140564, 140140972, 140141031, 140141262, 140144775, 140145120, 140145216, 140145737, 140151017, 140153057, 140153167, 140155974, 140158233, 140160210, 140161154, 140161292, 140164308, 140165343, 140165344, 140165823, 140165979, 140169831, 140171391, 140172027, 140172122, 140172237; prostaglandin-H2 D-isomerase / glutathione transferase: 140152147, 140152957, 140171972; glutathione S-transferase P: 140136898, 140153236, 140157899, 140166097.
- Bromobenzene-2,3-oxide => Bromobenzene-2,3-dihydrodiol. Bromobenzene-2,3-oxide + H2O <=> Bromobenzene-2,3-dihydrodiol (R07072, EC 3.3.2.9). Catalysed by microsomal epoxide hydrolase: 140145571.
- Benzo[a]pyrene-7,8-oxide => Benzo[a]pyrene-7,8-dihydrodiol. Benzo[a]pyrene-7,8-oxide + H2O <=> Benzo[a]pyrene-7,8-dihydrodiol (R07082, EC 3.3.2.9). Catalysed by microsomal epoxide hydrolase: 140145571.
- Benzo[a]pyrene-7,8-dihydrodiol => 7,8-Dihydro-7-hydroxy-8-S-glutathionyl-benzo[a]pyrene. Benzo[a]pyrene-7,8-dihydrodiol + Glutathione <=> 7,8-Dihydro-7-hydroxy-8-S-glutathionyl-benzo[a]pyrene + H2O (R07084, EC 2.5.1.18). Catalysed by glutathione S-transferase: 140136233, 140138871, 140139216, 140139351, 140139506, 140139740, 140139771, 140139806, 140140564, 140140972, 140141031, 140141262, 140144775, 140145120, 140145216, 140145737, 140151017, 140153057, 140153167, 140155974, 140158233, 140160210, 140161154, 140161292, 140164308, 140165343, 140165344, 140165823, 140165979, 140169831, 140171391, 140172027, 140172122, 140172237; prostaglandin-H2 D-isomerase / glutathione transferase: 140152147, 140152957, 140171972; glutathione S-transferase P: 140136898, 140153236, 140157899, 140166097.
- Benzo[a]pyrene-4,5-oxide => 4,5-Dihydro-4-hydroxy-5-S-glutathionyl-benzo[a]pyrene. Benzo[a]pyrene-4,5-oxide + Glutathione <=> 4,5-Dihydro-4-hydroxy-5-S-glutathionyl-benzo[a]pyrene (R07083, EC 2.5.1.18). Catalysed by glutathione S-transferase: 140136233, 140138871, 140139216, 140139351, 140139506, 140139740, 140139771, 140139806, 140140564, 140140972, 140141031, 140141262, 140144775, 140145120, 140145216, 140145737, 140151017, 140153057, 140153167, 140155974, 140158233, 140160210, 140161154, 140161292, 140164308, 140165343, 140165344, 140165823, 140165979, 140169831, 140171391, 140172027, 140172122, 140172237; prostaglandin-H2 D-isomerase / glutathione transferase: 140152147, 140152957, 140171972; glutathione S-transferase P: 140136898, 140153236, 140157899, 140166097.
- 2,2-Dichloroacetaldehyde => S-(2,2-Dichloro-1-hydroxy)ethyl glutathione. 2,2-Dichloroacetaldehyde + Glutathione <=> S-(2,2-Dichloro-1-hydroxy)ethyl glutathione (R07091, EC 2.5.1.18). Catalysed by glutathione S-transferase: 140136233, 140138871, 140139216, 140139351, 140139506, 140139740, 140139771, 140139806, 140140564, 140140972, 140141031, 140141262, 140144775, 140145120, 140145216, 140145737, 140151017, 140153057, 140153167, 140155974, 140158233, 140160210, 140161154, 140161292, 140164308, 140165343, 140165344, 140165823, 140165979, 140169831, 140171391, 140172027, 140172122, 140172237; prostaglandin-H2 D-isomerase / glutathione transferase: 140152147, 140152957, 140171972; glutathione S-transferase P: 140136898, 140153236, 140157899, 140166097.
- 1,1-Dichloroethylene epoxide => 2-(S-Glutathionyl)acetyl chloride. 1,1-Dichloroethylene epoxide + Glutathione <=> 2-(S-Glutathionyl)acetyl chloride + Hydrochloric acid (R07092, EC 2.5.1.18). Catalysed by glutathione S-transferase: 140136233, 140138871, 140139216, 140139351, 140139506, 140139740, 140139771, 140139806, 140140564, 140140972, 140141031, 140141262, 140144775, 140145120, 140145216, 140145737, 140151017, 140153057, 140153167, 140155974, 140158233, 140160210, 140161154, 140161292, 140164308, 140165343, 140165344, 140165823, 140165979, 140169831, 140171391, 140172027, 140172122, 140172237; prostaglandin-H2 D-isomerase / glutathione transferase: 140152147, 140152957, 140171972; glutathione S-transferase P: 140136898, 140153236, 140157899, 140166097.
- 2-(S-Glutathionyl)acetyl chloride => 2-(S-Glutathionyl)acetyl glutathione. 2-(S-Glutathionyl)acetyl chloride + Glutathione <=> 2-(S-Glutathionyl)acetyl glutathione + Hydrochloric acid (R07094, EC 2.5.1.18). Catalysed by glutathione S-transferase: 140136233, 140138871, 140139216, 140139351, 140139506, 140139740, 140139771, 140139806, 140140564, 140140972, 140141031, 140141262, 140144775, 140145120, 140145216, 140145737, 140151017, 140153057, 140153167, 140155974, 140158233, 140160210, 140161154, 140161292, 140164308, 140165343, 140165344, 140165823, 140165979, 140169831, 140171391, 140172027, 140172122, 140172237; prostaglandin-H2 D-isomerase / glutathione transferase: 140152147, 140152957, 140171972; glutathione S-transferase P: 140136898, 140153236, 140157899, 140166097.
- Chloroacetyl chloride => S-(2-Chloroacetyl)glutathione. Chloroacetyl chloride + Glutathione <=> S-(2-Chloroacetyl)glutathione + Hydrochloric acid (R07093, EC 2.5.1.18). Catalysed by glutathione S-transferase: 140136233, 140138871, 140139216, 140139351, 140139506, 140139740, 140139771, 140139806, 140140564, 140140972, 140141031, 140141262, 140144775, 140145120, 140145216, 140145737, 140151017, 140153057, 140153167, 140155974, 140158233, 140160210, 140161154, 140161292, 140164308, 140165343, 140165344, 140165823, 140165979, 140169831, 140171391, 140172027, 140172122, 140172237; prostaglandin-H2 D-isomerase / glutathione transferase: 140152147, 140152957, 140171972; glutathione S-transferase P: 140136898, 140153236, 140157899, 140166097.
- Chloral hydrate => Trichloroethanol. Chloral hydrate + NADH + H+ <=> Trichloroethanol + NAD+ + H2O (R07105, EC 1.1.1.1). Catalysed by S-(hydroxymethyl)glutathione dehydrogenase / alcohol dehydrogenase: 140171712.
- Trichloroethanol <=> Trichloroethanol glucuronide. Trichloroethanol + UDP-glucuronate <=> Trichloroethanol glucuronide + UDP (R07106, EC 2.4.1.17). Catalysed by glucuronosyltransferase: 140135758, 140136208, 140136465, 140136468, 140136953, 140139697, 140144445, 140146441, 140146446, 140152228, 140152573, 140153204, 140153205, 140157437, 140163153, 140163154, 140166564, 140169649, 140171226, 140172504, 140172505, 140172643, 140172645.
- Trichloroethene => S-(1,2-Dichlorovinyl)glutathione. Trichloroethene + Glutathione <=> S-(1,2-Dichlorovinyl)glutathione + Hydrochloric acid (R07100, EC 2.5.1.18). Catalysed by glutathione S-transferase: 140136233, 140138871, 140139216, 140139351, 140139506, 140139740, 140139771, 140139806, 140140564, 140140972, 140141031, 140141262, 140144775, 140145120, 140145216, 140145737, 140151017, 140153057, 140153167, 140155974, 140158233, 140160210, 140161154, 140161292, 140164308, 140165343, 140165344, 140165823, 140165979, 140169831, 140171391, 140172027, 140172122, 140172237; prostaglandin-H2 D-isomerase / glutathione transferase: 140152147, 140152957, 140171972; glutathione S-transferase P: 140136898, 140153236, 140157899, 140166097.
- 2-Bromoacetaldehyde => S-(Formylmethyl)glutathione. 2-Bromoacetaldehyde + Glutathione <=> S-(Formylmethyl)glutathione + Hydrobromic acid (R07116, EC 2.5.1.18). Catalysed by glutathione S-transferase: 140136233, 140138871, 140139216, 140139351, 140139506, 140139740, 140139771, 140139806, 140140564, 140140972, 140141031, 140141262, 140144775, 140145120, 140145216, 140145737, 140151017, 140153057, 140153167, 140155974, 140158233, 140160210, 140161154, 140161292, 140164308, 140165343, 140165344, 140165823, 140165979, 140169831, 140171391, 140172027, 140172122, 140172237; prostaglandin-H2 D-isomerase / glutathione transferase: 140152147, 140152957, 140171972; glutathione S-transferase P: 140136898, 140153236, 140157899, 140166097.
- 1,2-Dibromoethane => Glutathione episulfonium ion. 1,2-Dibromoethane + Glutathione + H+ <=> Glutathione episulfonium ion + 2 Hydrobromic acid (R07113, EC 2.5.1.18). Catalysed by glutathione S-transferase: 140136233, 140138871, 140139216, 140139351, 140139506, 140139740, 140139771, 140139806, 140140564, 140140972, 140141031, 140141262, 140144775, 140145120, 140145216, 140145737, 140151017, 140153057, 140153167, 140155974, 140158233, 140160210, 140161154, 140161292, 140164308, 140165343, 140165344, 140165823, 140165979, 140169831, 140171391, 140172027, 140172122, 140172237; prostaglandin-H2 D-isomerase / glutathione transferase: 140152147, 140152957, 140171972; glutathione S-transferase P: 140136898, 140153236, 140157899, 140166097.
- Aflatoxin B1-exo-8,9-epoxide => Aflatoxin B1exo-8,9-epoxide-GSH. Aflatoxin B1-exo-8,9-epoxide + Glutathione <=> Aflatoxin B1exo-8,9-epoxide-GSH (R09409, EC 2.5.1.18). Catalysed by glutathione S-transferase: 140136233, 140138871, 140139216, 140139351, 140139506, 140139740, 140139771, 140139806, 140140564, 140140972, 140141031, 140141262, 140144775, 140145120, 140145216, 140145737, 140151017, 140153057, 140153167, 140155974, 140158233, 140160210, 140161154, 140161292, 140164308, 140165343, 140165344, 140165823, 140165979, 140169831, 140171391, 140172027, 140172122, 140172237; prostaglandin-H2 D-isomerase / glutathione transferase: 140152147, 140152957, 140171972; glutathione S-transferase P: 140136898, 140153236, 140157899, 140166097.
- Aflatoxin B1-exo-8,9-epoxide => Aflatoxin B1 diol. Aflatoxin B1-exo-8,9-epoxide + H2O <=> Aflatoxin B1 diol (R09410, EC 3.3.2.9). Catalysed by microsomal epoxide hydrolase: 140145571.
- 1a,11b-Dihydro-4,9-dimethylbenz[a]anthra[3,4-b]oxirene => trans-3,4-Dihydro-3,4-dihydroxy-7,12-dimethylbenz[a]anthracene. 1a,11b-Dihydro-4,9-dimethylbenz[a]anthra[3,4-b]oxirene + H2O <=> trans-3,4-Dihydro-3,4-dihydroxy-7,12-dimethylbenz[a]anthracene (R09417, EC 3.3.2.9). Catalysed by microsomal epoxide hydrolase: 140145571.
- 4-(N-Nitrosomethylamino)-1-(3-pyridyl)-1-butanone => 4-(Methylnitrosamino)-1-(3-pyridyl)-1-butanol. 4-(N-Nitrosomethylamino)-1-(3-pyridyl)-1-butanone + NADPH + H+ <=> 4-(Methylnitrosamino)-1-(3-pyridyl)-1-butanol + NADP+ (R09420, EC 1.1.1.184). Catalysed by carbonyl reductase 1: 140167896.
- Links 4-(Methylnitrosamino)-1-(3-pyridyl)-1-butanol and 4-(Methylnitrosamino)-1-(3-pyridyl)-1-butanol glucuronide. 4-(Methylnitrosamino)-1-(3-pyridyl)-1-butanol + UDP-glucuronate <=> 4-(Methylnitrosamino)-1-(3-pyridyl)-1-butanol glucuronide + UDP (R09426, EC 2.4.1.17). Catalysed by glucuronosyltransferase: 140135758, 140136208, 140136465, 140136468, 140136953, 140139697, 140144445, 140146441, 140146446, 140152228, 140152573, 140153204, 140153205, 140157437, 140163153, 140163154, 140166564, 140169649, 140171226, 140172504, 140172505, 140172643, 140172645.
- Links 4-(Methylnitrosamino)-1-(3-pyridyl)-1-butanol and NNAL-N-glucuronide. 4-(Methylnitrosamino)-1-(3-pyridyl)-1-butanol + UDP-glucuronate <=> NNAL-N-glucuronide + UDP (R09427, EC 2.4.1.17). Catalysed by glucuronosyltransferase: 140135758, 140136208, 140136465, 140136468, 140136953, 140139697, 140144445, 140146441, 140146446, 140152228, 140152573, 140153204, 140153205, 140157437, 140163153, 140163154, 140166564, 140169649, 140171226, 140172504, 140172505, 140172643, 140172645.
- 7,12-Dimethylbenz[a]anthracene 5,6-oxide => trans-5,6-Dihydro-5,6-dihydroxy-7,12-dimethylbenz[a]anthracene. 7,12-Dimethylbenz[a]anthracene 5,6-oxide + H2O <=> trans-5,6-Dihydro-5,6-dihydroxy-7,12-dimethylbenz[a]anthracene (R09443, EC 3.3.2.9). Catalysed by microsomal epoxide hydrolase: 140145571.

This pathway is Metabolism of xenobiotics by cytochrome P450 - Amphiura filiformis.
KEGG pathway afil00980
Class: Metabolism > Xenobiotics biodegradation and metabolism
